Pyrimidine metabolism in Bacillus oryziterrae ZYK
Subsystem of EMBL GEMs Bacillus oryziterrae ZYK, a genome-scale metabolic model of Bacillus oryziterrae ZYK. It holds 4 reactions and 4 genes.
The model file names no subsystems; reactions are grouped by the subsystem or pathway that their identifiers have in BiGG, VMH, KEGG or MetaCyc, so a group may be only a fragment of its pathway.

1. DCMP deaminase, EC 3.5.4.12
   DCMP + H+ + H2O ⇌ DUMP + Ammonium  (cytosol)
   Genes: WP_017754704.1 or WP_026092496.1

2. Pyrimidine-nucleoside phosphorylase (cytosine), EC 2.4.2.2
   Cytosine + Alpha-D-Ribose 1-phosphate → Cytidine + Phosphate  (cytosol)
   Genes: WP_034726633.1

3. ITP:cytidine 5'-phosphotransferase, EC 2.7.1.48
   Cytidine + ITP → CMP + H+ + IDP  (cytosol)
   Genes: WP_017755897.1

4. Uridine kinase (ITP:Uridine), EC 2.7.1.48
   ITP + Uridine → H+ + IDP + UMP  (cytosol)
   Genes: WP_017755897.1

Genes: WP_017754704.1, WP_026092496.1, WP_017755897.1, WP_034726633.1